UMP biosynthesis via de novo pathway in Collimonas fungivorans Ter331

Class: Pyrimidine metabolism. Proteins placed by automatic annotation (unreviewed entries).

Sub-pathway: (S)-dihydroorotate from bicarbonate
Step 1 of 3: carbamoyl-phosphate synthase (glutamine-hydrolyzing) (EC 6.3.5.5); glutaminase (EC 3.5.1.2). Genes: carA (CFU_2503, G0A968)
  hydrogencarbonate + L-glutamine + 2 ATP + H2O = carbamoyl phosphate + L-glutamate + 2 ADP + phosphate + 2 H(+) [RHEA:18633]
  L-glutamine + H2O = L-glutamate + NH4(+) [RHEA:15889]
Step 1 of 3: carbamoyl-phosphate synthase (glutamine-hydrolyzing) (EC 6.3.5.5); carbamoyl-phosphate synthase (ammonia) (EC 6.3.4.16). Genes: carB (CFU_2502, G0A967)
  hydrogencarbonate + L-glutamine + 2 ATP + H2O = carbamoyl phosphate + L-glutamate + 2 ADP + phosphate + 2 H(+) [RHEA:18633]
  hydrogencarbonate + NH4(+) + 2 ATP = carbamoyl phosphate + 2 ADP + phosphate + 2 H(+) [RHEA:18029]
Step 2 of 3: aspartate carbamoyltransferase (EC 2.1.3.2). Genes: pyrB2 (CFU_4415, G0AEM8), pyrB (CFU_0802, G0AI53)
  carbamoyl phosphate + L-aspartate = N-carbamoyl-L-aspartate + phosphate + H(+) [RHEA:20013]
Step 3 of 3: dihydroorotase (EC 3.5.2.3). Genes: pyrC (CFU_3977, G0AF73)
  (S)-dihydroorotate + H2O = N-carbamoyl-L-aspartate + H(+) [RHEA:24296]

Sub-pathway: orotate from (S)-dihydroorotate (quinone route)
Step 1 of 1: dihydroorotate dehydrogenase (quinone) (EC 1.3.5.2). Genes: pyrD (CFU_3008, G0A9X9)
  (S)-dihydroorotate + a quinone = orotate + a quinol [RHEA:30187]

Sub-pathway: UMP from orotate
Step 1 of 2: orotate phosphoribosyltransferase (EC 2.4.2.10). Genes: pyrE (CFU_4126, G0AFE0)
  orotidine 5'-phosphate + diphosphate = orotate + 5-phospho-alpha-D-ribose 1-diphosphate [RHEA:10380]
Step 2 of 2: orotidine-5'-phosphate decarboxylase (EC 4.1.1.23). Genes: pyrF (CFU_3699, G0AAZ9)
  orotidine 5'-phosphate + H(+) = UMP + CO2 [RHEA:11596]
